A KEGG organism pathway
Organism: Megalopta genalis (Eukaryotes > Animals > Insects > Hymenoptera)
Projected from a reference pathway through KEGG orthologs, so not all of it need apply to this organism.

## Genes
* Egfr (117222212): epidermal growth factor receptor isoform X1 [K04361; EC 2.7.10.1]
* 117219664: tetraspanin-8-like [K06508]
* Lamp1 (117220821): lysosome-associated membrane glycoprotein 1-like [K06528]
* 117221967: venom dipeptidyl peptidase 4-like isoform X1 [K01278; EC 3.4.14.5]
* 117225257: venom dipeptidyl peptidase 4 isoform X1 [K01278; EC 3.4.14.5]
* ALiX (117226609): programmed cell death 6-interacting protein [K12200]
* Ist1 (117217716): IST1 homolog isoform X1 [K19476]
* Chmp1 (117217715): charged multivesicular body protein 1b [K12197]
* 117217378: charged multivesicular body protein 7 isoform X1 [K15053]
* Vps4 (117221816): vacuolar protein sorting-associated protein 4B [K12196]
* 117219141: CD63 antigen-like isoform X1 [K06497]
* Tspan6 (117219756): CD63 antigen-like isoform X1 [K06497]
* TSG101 (117222568): tumor susceptibility gene 101 protein [K12183]

Name of this pathway: Virion - Hepatitis viruses - Megalopta genalis
KEGG pathway mgen03272
Class: Genetic Information Processing > Information processing in viruses
